RNA processing > RNA modification > N6-threonylcarbamoylation > KEOPS/EKC threonylcarbamoyl-AMP synthase complex > component PCC1
Setaria italica, MapMan bin assignment (PLAZA 5.0)

Identifier: 16.5.2.2.4
Parent bin: RNA processing > RNA modification > N6-threonylcarbamoylation > KEOPS/EKC threonylcarbamoyl-AMP synthase complex

Genes assigned to this bin (2):
- Seita.5G330900
- Seita.J000500
